Organism: Dioscorea dumetorum
Source: MapMan bin assignment (PLAZA 5.0)

Genes assigned to this bin (1):
- DDU314G0437

MapMan bin: Lipid metabolism > lipid degradation > fatty acid degradation > glyoxylate cycle > citrate synthase
Identifier: 5.7.3.6.1
Parent bin: Lipid metabolism > lipid degradation > fatty acid degradation > glyoxylate cycle
